Glycine biosynthesis in Veronia pacifica

Class: Amino-acid biosynthesis. Proteins placed by automatic annotation (unreviewed entries).

Sub-pathway: glycine from L-serine
Step 1 of 1: glycine hydroxymethyltransferase (EC 2.1.2.1). Genes: glyA (A8L45_17625, A0A1C3EDJ5), glyA (A8L45_13485, A0A1C3EGJ8)
  (6R)-5,10-methylene-5,6,7,8-tetrahydrofolate + glycine + H2O = (6S)-5,6,7,8-tetrahydrofolate + L-serine [RHEA:15481]
